Lipoprotein biosynthesis (signal peptide cleavage) in Hymenobacter aquaticus

Class: Protein modification. Proteins placed by automatic annotation (unreviewed entries).

Other members. Genes: lspA (E5K00_22320, A0A4Z0PWB1)
